Phytohormone action > jasmonic acid > transport
Beta vulgaris subsp. vulgaris, MapMan bin assignment (MapMan store resource 534)

Identifier: 11.7.4
Parent bin: Phytohormone action > jasmonic acid
Child terms with annotated genes: Phytohormone action > jasmonic acid > transport > jasmonic acid transporter (JAT) (3)

Phytohormone action > jasmonic acid > transport > jasmonic acid transporter (JAT) (3):
bv8_182370_rzuq, bv2_036890_twcg, bv7_162500_jinz
